Organism: Cysteiniphilum QT6929, genome GCF_030035755.1 (Gammaproteobacteria); 1 of 4 orthologous groups of one pathway present.

- TamB, Autotransporter translocation and assembly protein TamB (COG2911): NYP54_RS08370 (WP_283156123.1, 1096 aa)
Not found in this genome: FhaC (COG2831), Hia (COG5295), EstA (COG5571)

Pathway or system: Type V secretion system.
